Pathway: Homologous recombination - Serinicoccus hydrothermalis
KEGG pathway serj03440
Organism: Serinicoccus hydrothermalis (Prokaryotes > Bacteria > Actinomycetota > Serinicoccus)
Genes are placed on KEGG's reference pathway by orthology. The organism may not use every step.
Class: Genetic Information Processing > Replication and repair

Genes:
  SGUI_0363: single-strand binding protein/Primosomal replication protein n [K03111]
  SGUI_1151: single-strand binding protein [K03111]
  SGUI_1911: Single-stranded DNA-binding protein [K03111]
  SGUI_1869: DNA recombination and repair protein RecF [K03629]
  SGUI_0076: DNA recombination and repair protein RecO [K03584]
  SGUI_1520: Recombination protein RecR [K06187]
  SGUI_3157: RecA protein [K03553]
  SGUI_0226: DNA polymerase I [K02335; EC 2.7.7.7]
  SGUI_0446: Holliday junction DNA helicase RuvA [K03550]
  SGUI_0445: Holliday junction DNA helicase RuvB [K03551; EC 5.6.2.4]
  SGUI_0447: Crossover junction endodeoxyribonuclease RuvC [K01159; EC 3.1.21.10]
  SGUI_3245: ATP-dependent DNA helicase RecG [K03655; EC 5.6.2.4]
  SGUI_2349: Exodeoxyribonuclease V beta chain [K03582; EC 3.1.11.5]
  SGUI_2350: Exodeoxyribonuclease V gamma chain [K03583; EC 3.1.11.5]
  SGUI_2348: Exodeoxyribonuclease V alpha chain [K03581; EC 3.1.11.5]
  SGUI_0865: DNA polymerase III alpha subunit [K02337; EC 2.7.7.7]
  SGUI_1871: DNA polymerase III beta subunit [K02338; EC 2.7.7.7]
  SGUI_1522: DNA polymerase III subunits gamma and tau [K02343; EC 2.7.7.7]
  SGUI_0981: DNA polymerase III delta subunit [K02340; EC 2.7.7.7]
  SGUI_1477: DNA polymerase III delta prime subunit [K02341; EC 2.7.7.7]
  SGUI_0819: DNA polymerase III epsilon subunit [K02342; EC 2.7.7.7]
  SGUI_1929: DNA polymerase III epsilon subunit [K02342; EC 2.7.7.7]
  SGUI_0202: Helicase PriA essential for oriC/DnaA-independent DNA replication [K04066; EC 5.6.2.4]
